# beta-Alanine metabolism - Roseovarius faecimaris
KEGG pathway rom00410
Organism: Roseovarius faecimaris (Prokaryotes > Bacteria > Alphaproteobacteria > Roseovarius)
Derived from the reference map by orthology, which does not show that the pathway is active here.
Class: Metabolism > Metabolism of other amino acids

## Pyrimidine degradation, uracil => beta-alanine, thymine => 3-aminoisobutanoate (module M00046, complete in this genome)
(1) Uracil <=> 5,6-Dihydrouracil. 5,6-Dihydrouracil + NAD+ <=> Uracil + NADH + H+ (R00977, EC 1.3.1.1). Catalysed by dihydropyrimidine dehydrogenase (NAD+) subunit PreT: EI983_14690; dihydropyrimidine dehydrogenase (NAD+) subunit PreA: preA (EI983_14705).
(2) 5,6-Dihydrouracil <=> 3-Ureidopropionate. 5,6-Dihydrouracil + H2O <=> 3-Ureidopropionate (R02269, EC 3.5.2.2). Catalysed by dihydropyrimidinase: hydA (EI983_14740).
(3) 3-Ureidopropionate <=> beta-Alanine. 3-Ureidopropionate + H2O <=> beta-Alanine + CO2 + Ammonia (R00905, EC 3.5.1.6). Catalysed by beta-ureidopropionase / N-carbamoyl-L-amino-acid hydrolase: EI983_14730.
(4) New starting compound: Thymine => (R)-5,6-Dihydrothymine. (R)-5,6-Dihydrothymine + NAD+ <=> Thymine + NADH + H+ (R11026, EC 1.3.1.1). Catalysed by dihydropyrimidine dehydrogenase (NAD+) subunit PreT: EI983_14690; dihydropyrimidine dehydrogenase (NAD+) subunit PreA: preA.
(5) (R)-5,6-Dihydrothymine => (R)-3-Ureidoisobutyrate. (R)-5,6-Dihydrothymine + H2O <=> (R)-3-Ureidoisobutyrate (R03055, EC 3.5.2.2). Catalysed by dihydropyrimidinase: hydA.
(6) (R)-3-Ureidoisobutyrate => (R)-3-Amino-2-methylpropanoate. (R)-3-Ureidoisobutyrate + H2O <=> (R)-3-Amino-2-methylpropanoate + CO2 + Ammonia (R04666, EC 3.5.1.6). Catalysed by beta-ureidopropionase / N-carbamoyl-L-amino-acid hydrolase: EI983_14730.

## Further reactions
- Propenoyl-CoA <=> 3-Hydroxypropionyl-CoA. 3-Hydroxypropionyl-CoA <=> Propenoyl-CoA + H2O (R03045, EC 4.2.1.17). Catalysed by 3-hydroxyacyl-CoA dehydrogenase / enoyl-CoA hydratase / 3-hydroxybutyryl-CoA epimerase: EI983_06270.
- 3-Oxopropanoate => Acetyl-CoA. 3-Oxopropanoate + CoA + NAD+ <=> Acetyl-CoA + CO2 + NADH + H+ (R00705, EC 1.2.1.18, 1.2.1.27). Catalysed by malonate-semialdehyde dehydrogenase (acetylating) / methylmalonate-semialdehyde dehydrogenase: EI983_10615.
- 3-Oxopropanoate => Acetyl-CoA. 3-Oxopropanoate + CoA + NADP+ <=> Acetyl-CoA + CO2 + NADPH + H+ (R00706, EC 1.2.1.18). Catalysed by malonate-semialdehyde dehydrogenase (acetylating) / methylmalonate-semialdehyde dehydrogenase: EI983_10615.
- beta-Alanine => Pantothenate. ATP + (R)-Pantoate + beta-Alanine <=> AMP + Diphosphate + Pantothenate (R02473, EC 6.3.2.1). Catalysed by pantoate--beta-alanine ligase: EI983_00840.
- Malonyl-CoA => Acetyl-CoA. Malonyl-CoA <=> Acetyl-CoA + CO2 (R00233, EC 4.1.1.9). Catalysed by malonyl-CoA decarboxylase: EI983_02530.
- 3-Aminopropanal => beta-Alanine. 3-Aminopropanal + NAD+ + H2O <=> beta-Alanine + NADH + H+ (R00904, EC 1.2.1.3). Catalysed by aldehyde dehydrogenase (NAD+): EI983_15095, EI983_16560, EI983_11215.
- 4-Aminobutyraldehyde => 4-Aminobutanoate. 4-Aminobutyraldehyde + NAD+ + H2O <=> 4-Aminobutanoate + NADH + H+ (R02549, EC 1.2.1.3). Catalysed by aldehyde dehydrogenase (NAD+): EI983_15095, EI983_16560, EI983_11215.

## Modules complete in this genome
- Pyrimidine degradation, uracil => beta-alanine, thymine => 3-aminoisobutanoate (M00046)
